Organism: Ceratophyllum demersum
Source: MapMan bin assignment (PLAZA 5.0)

Genes assigned to this bin (2):
- CDE10G1141
- CDE10G0373

MapMan bin: Protein homeostasis > ubiquitin-proteasome system > ubiquitin-fold protein conjugation > Cullin-based ubiquitylation complexes > CUL4-DDB1 E3 ubiquitin ligase complexes > substrate adaptor activities > substrate adaptor (ASG2)
Identifier: 19.2.2.8.3.4.3
Parent bin: Protein homeostasis > ubiquitin-proteasome system > ubiquitin-fold protein conjugation > Cullin-based ubiquitylation complexes > CUL4-DDB1 E3 ubiquitin ligase complexes > substrate adaptor activities
